Organism: Mus musculus (translated from human by orthology)
Evidence: text mining, prediction, high-throughput screens or automatic expansion of pathway diagrams; not curated as such by hand

Text-mined or predicted regulation:
Transcription factors without a cited paper, each regulates transcription of [this gene product]: Cebpa [JASPAR, PAZAR, DoRothEA confidence C]; Ctcf, E2f1, Egr1, Ets1, Fos, Foxa1, Gata3, Hnf4a, Prdm14, Spi1, Tfap2c, Tp53 [PAZAR, DoRothEA confidence D]; Pcgf2 [ReMap, DoRothEA confidence D]

Target: Sycp2l
Identifier: A0A0M3U1B0
Protein name: Synaptonemal complex protein 2-like